L-threonine biosynthesis in Chlamydomonas reinhardtii

Class: Amino-acid biosynthesis. Proteins placed by automatic annotation (unreviewed entries).

Sub-pathway: L-threonine from L-aspartate
Step 1 of 5: aspartate kinase (EC 2.7.2.4); homoserine dehydrogenase (EC 1.1.1.3). Genes: CHLRE_18g749447v5 (A0A2K3CNJ5), CHLRE_02g109550v5 (A0A2K3E2W1)
  L-aspartate + ATP = 4-phospho-L-aspartate + ADP [RHEA:23776]
  L-homoserine + NADP(+) = L-aspartate 4-semialdehyde + NADPH + H(+) [RHEA:15761]
Step 2 of 5: aspartate-semialdehyde dehydrogenase (EC 1.2.1.11). Genes: CHLRE_09g389689v5 (A8J173)
  L-aspartate 4-semialdehyde + phosphate + NADP(+) = 4-phospho-L-aspartate + NADPH + H(+) [RHEA:24284]
Step 4 of 5: homoserine kinase (EC 2.7.1.39). Genes: CHLRE_02g082250v5 (A8I826)
  L-homoserine + ATP = O-phospho-L-homoserine + ADP + H(+) [RHEA:13985]

Not placed at a step:
Other members. Genes: CHLRE_10g458500v5 (A0A2K3DBP3)
